Organism: Desulfovibrio legallii. Proteins placed by automatic annotation (unreviewed entries).

Sub-pathway: sulfite from sulfate
Step 1 of 3: sulfate adenylyltransferase (EC 2.7.7.4). Genes: sat (EB812_05010, A0A6H3F5S6)
  sulfate + ATP + H(+) = adenosine 5'-phosphosulfate + diphosphate [RHEA:18133]

Pathway: hydrogen sulfide biosynthesis (sulfur metabolism) in Desulfovibrio legallii.
